Transport, extracellular in Actinomyces radicidentis CCUG 36733
Subsystem of EMBL GEMs Actinomyces radicidentis CCUG 36733, a genome-scale metabolic model of Actinomyces radicidentis CCUG 36733. It holds 39 reactions and 31 genes.
The model file names no subsystems; reactions are grouped by the subsystem or pathway that their identifiers have in BiGG, VMH, KEGG or MetaCyc, so a group may be only a fragment of its pathway.

- Acetaldehyde [extracellular space] <=> Acetaldehyde [cytosol]. Acetaldehyde reversible transport, spontaneous (no gene).
- Phosphoenolpyruvate [cytosol] + N-Acetyl-D-mannosamine [extracellular space] => N-Acetyl-D-mannosamine 6-phosphate [cytosol] + Pyruvate [cytosol]. N-acetyl-D-mannosamine transport via PTS, encoded by WP_067940838.1 and WP_067940839.1 and WP_067940840.1 and WP_067942131.1 and WP_067942422.1.
- 2-Oxoglutarate [extracellular space] + H+ [extracellular space] <=> 2-Oxoglutarate [cytosol] + H+ [cytosol]. 2 oxoglutarate reversible transport via symport, encoded by WP_084355623.1 or WP_084355669.1.
- L-Alanine [extracellular space] + H+ [extracellular space] <=> L-Alanine [cytosol] + H+ [cytosol]. L alanine reversible transport via proton symport, encoded by WP_067941172.1 or WP_067943765.1 or WP_067943769.1 or WP_084355673.1.
- L-Alanine [extracellular space] + Sodium [extracellular space] => L-Alanine [cytosol] + Sodium [cytosol]. Alanine-Sodium symporter, encoded by WP_084355673.1.
- L-Aspartate [extracellular space] + 3 H+ [extracellular space] => L-Aspartate [cytosol] + 3 H+ [cytosol]. L-asparate transport via proton symport (3 H), encoded by WP_067943164.1.
- Benzoate [extracellular space] <=> Benzoate [cytosol]. Benzoate transport (diffusion), spontaneous (no gene).
- ATP [cytosol] + 2 Calcium [cytosol] + H2O [cytosol] => ADP [cytosol] + Phosphate [cytosol] + 2 Calcium [extracellular space] + H+ [extracellular space]. CAATPS, encoded by WP_067943222.1.
- Choline [extracellular space] + H+ [extracellular space] <=> Choline [cytosol] + H+ [cytosol]. Choline transport via proton symport, encoded by WP_084355644.1.
- CO2 [extracellular space] <=> CO2 [cytosol]. CO2 transporter via diffusion, spontaneous (no gene).
- H+ [extracellular space] + D-Lactate [extracellular space] <=> H+ [cytosol] + D-Lactate [cytosol]. D lactate transport via proton symport, encoded by WP_067941932.1.
- Ethanolamine [extracellular space] <=> Ethanolamine [cytosol]. Ethanolamine transport via diffusion  extracellular, no gene assigned.
- Phosphoenolpyruvate [cytosol] + D-Fructose [extracellular space] => D-Fructose 6-phosphate [cytosol] + Pyruvate [cytosol]. Fructose transport via PEP:Pyr PTS (f6p generating), encoded by WP_067940838.1 and WP_067940839.1 and WP_067940840.1 and WP_067942131.1 and WP_067942422.1.
- L-Fucose [extracellular space] + H+ [extracellular space] <=> L-Fucose [cytosol] + H+ [cytosol]. L-fucose transport via proton symport, encoded by WP_084355721.1.
- Fumarate [extracellular space] + 3 H+ [extracellular space] => Fumarate [cytosol] + 3 H+ [cytosol]. Fumarate transport via proton symport (3 H), encoded by WP_067943164.1.
- D-Glyceraldehyde [extracellular space] <=> D-Glyceraldehyde [cytosol]. Glyceraldehyde facilitated diffusion, encoded by WP_067941936.1.
- Glycolate [extracellular space] + H+ [extracellular space] <=> Glycolate [cytosol] + H+ [cytosol]. Glycolate transport via proton symport, reversible, encoded by WP_067941932.1.
- Glycerol [cytosol] <=> Glycerol [extracellular space]. Glycerol transport via channel, encoded by WP_067941936.1.
- Glycine [extracellular space] + H+ [extracellular space] <=> Glycine [cytosol] + H+ [cytosol]. Glycine reversible transport via proton symport, encoded by WP_067941172.1 or WP_067943769.1 or WP_084355673.1.
- Guanine [extracellular space] + H+ [extracellular space] => Guanine [cytosol] + H+ [cytosol]. Guanine reversible transport via proton symport, encoded by WP_067940789.1.
- H2O [extracellular space] <=> H2O [cytosol]. H2O transport via diffusion, encoded by WP_067941041.1 (can also be spontaneous).
- Hydrogen sulfide [extracellular space] <=> Hydrogen sulfide [cytosol]. H2St, spontaneous (no gene).
- H+ [extracellular space] + Hypoxanthine [extracellular space] => H+ [cytosol] + Hypoxanthine [cytosol]. Hypoxanthine reversible transport via proton symport, encoded by WP_067940789.1.
- H+ [extracellular space] + Potassium [extracellular space] => H+ [cytosol] + Potassium [cytosol]. Potassium reversible transport  via proton symport, encoded by WP_067941995.1 and WP_084355436.1.
- H+ [extracellular space] + L-Lactate [extracellular space] <=> H+ [cytosol] + L-Lactate [cytosol]. L lactate reversible transport via proton symport, encoded by WP_067941932.1.
- H+ [extracellular space] + L-Lysine [extracellular space] => H+ [cytosol] + L-Lysine [cytosol]. L lysine reversible transport via proton symport, encoded by WP_067943318.1.
- 3 H+ [extracellular space] + L-Malate [extracellular space] => 3 H+ [cytosol] + L-Malate [cytosol]. Malate transport via proton symport (3 H), encoded by WP_067943164.1.
- H+ [extracellular space] + D-Mannose [extracellular space] => H+ [cytosol] + D-Mannose [cytosol]. D mannose transport in via proton symport, encoded by WP_067944167.1.
- Sodium [cytosol] + H+ [extracellular space] => H+ [cytosol] + Sodium [extracellular space]. Sodium proton antiporter  HNA is 11, encoded by WP_067942755.1 or WP_084355333.1.
- Ammonium [extracellular space] <=> Ammonium [cytosol]. Ammonia reversible transport, encoded by WP_067942532.1 (can also be spontaneous).
- Nitric oxide [extracellular space] <=> Nitric oxide [cytosol]. NO transport (diffusion), no gene assigned.
- O2 [extracellular space] <=> O2 [cytosol]. O2 transport  diffusion, spontaneous (no gene).
- H+ [extracellular space] + Phosphate [extracellular space] <=> H+ [cytosol] + Phosphate [cytosol]. Phosphate reversible transport via symport, encoded by WP_067941048.1 or WP_067941841.1.
- H+ [extracellular space] + L-Proline [extracellular space] <=> H+ [cytosol] + L-Proline [cytosol]. L proline reversible transport via proton symport, encoded by WP_067943094.1 or WP_084355420.1.
- Spermidine [cytosol] + H+ [extracellular space] => H+ [cytosol] + Spermidine [extracellular space]. Spermidine transport out via proton antiport, encoded by WP_067943606.1.
- 3 H+ [extracellular space] + Succinate [extracellular space] => 3 H+ [cytosol] + Succinate [cytosol]. Succintate transport via proton symport (3 H), encoded by WP_067943164.1.
- H+ [extracellular space] + Succinate [extracellular space] <=> H+ [cytosol] + Succinate [cytosol]. Succinate transport via proton symport, encoded by WP_084355623.1.
- Urea [extracellular space] <=> Urea [cytosol]. Urea transport via facilitate diffusion, encoded by WP_067941936.1.
- Xanthine [extracellular space] <=> Xanthine [cytosol]. Xanthine reversible transport, no gene assigned.